TCA cycle in Silvanigrella aquatica MWH-Nonnen-W8red

Genome GCF_001907975.1 (Bdellovibrionota); 11 of 16 orthologous groups present.

- GltA, Citrate synthase (COG0372; EC 2.3.3.16): AXG55_RS00075 (WP_148696117.1, 387 aa), AXG55_RS12760 (WP_148698488.1, 383 aa)
  oxaloacetate + acetyl-CoA + H2O = citrate + CoA + H(+)
- AcnA, Aconitase A (COG1048; EC 4.2.1.3): AXG55_RS01130 (WP_148696319.1, 757 aa)
  citrate = D-threo-isocitrate
- Icd, Isocitrate dehydrogenase (COG0538; EC 1.1.1.42): AXG55_RS00500 (WP_148696198.1, 410 aa)
  D-threo-isocitrate + NADP(+) = 2-oxoglutarate + CO2 + NADPH
- LeuB, Isocitrate dehydrogenase (COG0473; EC 1.1.1.42): AXG55_RS10390 (WP_148698058.1, 358 aa)
  D-threo-isocitrate + NADP(+) = 2-oxoglutarate + CO2 + NADPH
- SucA, 2-oxoglutarate dehydrogenase complex, dehydrogenase (E1) component (COG0567; EC 1.2.4.2): AXG55_RS06580 (WP_148697334.1, 951 aa)
  N(6)-[(R)-lipoyl]-L-lysyl-[protein] + 2-oxoglutarate + H(+) = N(6)-[(R)-S(8)-succinyldihydrolipoyl]-L-lysyl-[protein] + CO2
- SucD, Succinyl-CoA synthetase, alpha subunit (COG0074; EC 6.2.1.5): AXG55_RS13925 (WP_148698705.1, 293 aa)
  succinate + ATP + CoA = succinyl-CoA + ADP + phosphate
- SucC, Succinyl-CoA synthetase, beta subunit (COG0045; EC 6.2.1.5): AXG55_RS13930 (WP_148698706.1, 392 aa)
  succinate + ATP + CoA = succinyl-CoA + ADP + phosphate
- SdhA, Succinate dehydrogenase, flavoprotein subunit (COG1053; EC 1.3.5.1): AXG55_RS02645 (WP_148696593.1, 636 aa), AXG55_RS12695 (WP_148698479.1, 639 aa)
  a quinone + succinate = fumarate + a quinol
- SdhB/FrdB, Succinate dehydrogenase, Fe-S protein subunit (COG0479; EC 1.3.5.1): AXG55_RS12690 (WP_233231216.1, 273 aa)
  a quinone + succinate = fumarate + a quinol
- FumC, Fumarase hydratase, class II (COG0114; EC 4.2.1.2): AXG55_RS12020 (WP_148698353.1, 464 aa)
  (S)-malate = fumarate + H2O
- Mdh, Malate dehydrogenase (COG0039; EC 1.1.1.37): AXG55_RS05200 (WP_148697071.1, 314 aa)
  (S)-malate + NAD(+) = oxaloacetate + NADH + H(+)
Not found in this genome: AcnB (COG1049), IcdM (COG2838), TtdA (COG1951), FumA (COG1838), AllD (COG2055)
